Ergothioneine biosynthesis in Micromonospora echinofusca

Class: Amino-acid biosynthesis. Proteins placed by automatic annotation (unreviewed entries).

Member: glutamate--cysteine ligase (EC 6.3.2.2). Genes: egtA (GA0070610_2359, A0A1C5G879)
  L-cysteine + L-glutamate + ATP = gamma-L-glutamyl-L-cysteine + ADP + phosphate + H(+) [RHEA:13285]
Member: L-histidine N(alpha)-methyltransferase (EC 2.1.1.44). Genes: egtD (GA0070610_2362, A0A1C5G8Q2)
  L-histidine + 3 S-adenosyl-L-methionine = hercynine + 3 S-adenosyl-L-homocysteine + 3 H(+) [RHEA:38471]
Member: gamma-glutamyl hercynylcysteine S-oxide synthase (EC 1.14.99.50). Genes: egtB (GA0070610_2360, A0A1C5G871)
  gamma-L-glutamyl-L-cysteine + hercynine + O2 = gamma-L-glutamyl-hercynylcysteine S-oxide + H2O [RHEA:42672]
Member: gamma-glutamyl hercynylcysteine S-oxide hydrolase (EC 3.5.1.118). Genes: egtC (GA0070610_2361, A0A1C5GAM2)
  gamma-L-glutamyl-hercynylcysteine S-oxide + H2O = S-(hercyn-2-yl)-L-cysteine S-oxide + L-glutamate [RHEA:42684]
